Organism: Cyanidiococcus yangmingshanensis. Proteins placed by automatic annotation (unreviewed entries).

Sub-pathway: thiamine phosphate from 4-amino-2-methyl-5-diphosphomethylpyrimidine and 4-methyl-5-(2-phosphoethyl)-thiazole
Step 1 of 1: thiamine phosphate synthase (EC 2.5.1.3). Genes: F1559_004473 (A0A7J7IPA7)
  2-[(2R,5Z)-2-carboxy-4-methylthiazol-5(2H)-ylidene]ethyl phosphate + 4-amino-2-methyl-5-(diphosphooxymethyl)pyrimidine + 2 H(+) = thiamine phosphate + CO2 + diphosphate [RHEA:47844]
  2-(2-carboxy-4-methylthiazol-5-yl)ethyl phosphate + 4-amino-2-methyl-5-(diphosphooxymethyl)pyrimidine + 2 H(+) = thiamine phosphate + CO2 + diphosphate [RHEA:47848]
  4-methyl-5-(2-phosphooxyethyl)-thiazole + 4-amino-2-methyl-5-(diphosphooxymethyl)pyrimidine + H(+) = thiamine phosphate + diphosphate [RHEA:22328]

Not placed at a step:
Other members. Genes: F1559_004418 (A0A7J7IKS9)

Pathway: thiamine diphosphate biosynthesis (cofactor biosynthesis) in Cyanidiococcus yangmingshanensis.
